FAD biosynthesis in Lebetimonas natsushimae

Class: Cofactor biosynthesis. Proteins placed by automatic annotation (unreviewed entries).

Sub-pathway: FAD from FMN
Step 1 of 1: FAD synthase (EC 2.7.7.2); riboflavin kinase (EC 2.7.1.26). Genes: LNAT_P0859 (A0A292YE10)
  FMN + ATP + H(+) = FAD + diphosphate [RHEA:17237]
  riboflavin + ATP = FMN + ADP + H(+) [RHEA:14357]
